Organism: Homo sapiens
Source: HumanCyc (gene list; steps from MetaCyc)
The source copy stores no step order; order and directions below are inferred from shared metabolites.

Reaction steps:
1. a 1-acyl-2-arachidonoyl-sn-glycero-3-phospho-D-myo-inositol 4,5-bisphosphate + H2O => 2-arachidonoyl-lysophosphatidylinositol + a fatty acid + H+ (EC 3.1.1.118)
   enzyme: 2-arachinodinoyl-phosphatidylinositol sn-1 afylhydrolase, encoded by DDHD1; located in cytoplasm
2. 2-arachidonoyl-lysophosphatidylinositol + H2O => 2-arachidonoylglycerol + D-myo-inositol (1,4,5)-trisphosphate + H+ (EC 3.1.4.11)
   enzyme: 2-arachidonoyl-1-phosphatidylinositol-4,5-bisphosphate phosphodiesterase, encoded by PLCB2
   enzyme: 2-arachidonoyl-1-lysophosphatidylinositol-4,5-bisphosphate phosphodiesterase, encoded by PLCB1; located in nuclear membrane, nuclear lumen, cytoplasm, nucleus
3. a 1-acyl-2-arachidonoyl-sn-glycero-3-phospho-D-myo-inositol 4,5-bisphosphate + H2O => an 1-acyl-2-arachidonoyl-sn-glycerol + D-myo-inositol (1,4,5)-trisphosphate + H+ (EC 3.1.4.11)
   enzyme: 2-arachidonoyl-1-hosphatidylinositol-4,5-bisphosphate phosphodiesterase, encoded by PLCB1; located in nuclear membrane, nuclear lumen, cytoplasm, nucleus
4. a 1-acyl-2-arachidonoyl-sn-glycerol 3-phosphate + H2O => an 1-acyl-2-arachidonoyl-sn-glycerol + phosphate (EC 3.1.3.4)
5. a 1-acyl-2-arachidonoyl-phosphatidylcholine + H2O => an 1-acyl-2-arachidonoyl-sn-glycerol + phosphocholine + H+ (EC 3.1.4.3)
6. an 1-acyl-2-arachidonoyl-sn-glycerol + H2O => 2-arachidonoylglycerol + a fatty acid + H+ (EC 3.1.1.116)
   enzyme: 2-arachidonoyl-diacylglycerol sn-1 acylhydrolase, encoded by DAGLB; activated by glutathione, Ca2+; inhibited by Hg2+; located in plasma membrane (sensu Animalia), nucleus
   enzyme: 2-arachidonoyl-diacylglycerol sn-1 acylhydrolase, encoded by DAGLA; activated by Ca2+, glutathione; inhibited by p-hydroxymercuribenzoate, Hg2+; located in plasma membrane (sensu Animalia), flagellum
   follows step 3, 4
7. 2-arachidonoyl-sn-glycerol 3-phosphate + H2O => 2-arachidonoylglycerol + phosphate (EC 3.1.3.-)

Genes (25): DDHD1, PLCB2, PLCB1, DAGLB, DAGLA, ABHD11, LIPC, LIPE, LPIN1, LPIN2, LPIN3, LPL, PHOSPHO1, PLCB4, PLCD1, PLCG1, PLPP1, PLPP2, PLPP3, PLPP4, PLPPR2, PLPPR3, PLPPR4, SGMS1, SGMS2

The pathway described above is: 2-arachidonoylglycerol biosynthesis

Identifier: PWY-8052
Pathway class: Nitrogen-Containing Secondary Compound Biosynthesis
Expected taxonomic range: Metazoa
